Organism: Ipomoea triloba

Inferred computationally, by protein orthology, from the curated rice pathway; names of forms and residue numbers follow that pathway's proteins.

Steps, following the curated links (steps without a link are placed after those that make their inputs):

(1) aspartate kinase
L-Asp + ATP => L-aspartyl-4-phosphate + ADP
Takes place in: cytosol
Catalyst: aspartate kinase, aspartate kinase activity (EC 2.7.2.4)
Where:
  L-Asp = L-aspartate(1-)
  L-aspartyl-4-phosphate = 4-phospho-L-aspartic acid
  aspartate kinase = any of Homologues of aspartokinase (LOC_OS03G63330.1), Homologues of bifunctional aspartokinase/homoserine dehydrogenase (LOC_OS08G25390.1)
  Homologues of aspartokinase (LOC_OS03G63330.1) = any of itb05g00220, LOC116021681
  Homologues of bifunctional aspartokinase/homoserine dehydrogenase (LOC_OS08G25390.1) = any of LOC116032501, LOC116016430
Next: step 2
Leads on, in another pathway, to: aspartate-semialdehyde dehydrogenase plastidic

(2) aspartate-semialdehyde dehydrogenase
L-aspartyl-4-phosphate + NADPH + H+ => L-aspartate-semialdehyde + NADP+ + Pi
Takes place in: cytosol
Catalyst: aspartate-semialdehyde dehydrogenase, aspartate-semialdehyde dehydrogenase (NADP+) activity (EC 1.2.1.11)
Where:
  L-aspartate-semialdehyde = L-aspartic 4-semialdehyde
  aspartate-semialdehyde dehydrogenase = any of LOC116013866, Homologues of semialdehyde dehydrogenase (LOC_OS03G55280.1)
  Homologues of semialdehyde dehydrogenase (LOC_OS03G55280.1) = any of LOC116025926, LOC115998041
Next: step 3
Leads on, in another pathway, to: homoserine dehydrogenase

(3) dihydrodipicolinate synthase
L-aspartate-semialdehyde + PYR => L-2,3-dihydrodipicolinate + 2 H2O
Takes place in: cytosol
Catalyst: LOC116026161, 4-hydroxy-tetrahydrodipicolinate synthase activity (EC 4.3.3.7)
Where:
  PYR = pyruvate
  L-2,3-dihydrodipicolinate = (S)-2,3-dihydrodipicolinic acid
Next: step 4
Leads on, in another pathway, to: dihydrodipicolinate reductase plastidic

(4) dihydrodipicolinate reductase
L-2,3-dihydrodipicolinate + NAD(P)H + H+ => tetrahydrodipicolinate + NAD(P)+
Takes place in: cytosol
Catalyst: dihydrodipicolinate reductase, 4-hydroxy-tetrahydrodipicolinate reductase activity (EC 1.17.1.8)
Where:
  NAD(P)H = any of NADH, NADPH
  tetrahydrodipicolinate = (S)-2,3,4,5-tetrahydrodipicolinate(2-)
  NAD(P)+ = any of NAD+, NADP+
  dihydrodipicolinate reductase = any of LOC116014435, LOC116013866, Homologues of dihydrodipicolinate reductase (LOC_OS02G24020.1), LOC116026667, Homologues of glyceraldehyde-3-phosphate dehydrogenase (LOC_OS04G40950.1), LOC116019123, Homologues of glyceraldehyde-3-phosphate dehydrogenase (LOC_OS08G03290.1)
  Homologues of dihydrodipicolinate reductase (LOC_OS02G24020.1) = any of LOC116022794, LOC116021746
  Homologues of glyceraldehyde-3-phosphate dehydrogenase (LOC_OS04G40950.1) = any of LOC116027325, LOC116022888, LOC116025153
  Homologues of glyceraldehyde-3-phosphate dehydrogenase (LOC_OS08G03290.1) = any of LOC116027325, LOC116022888, LOC116025153
Leads on, in another pathway, to: diaminopimelate aminotransferase plastidic

(5) diaminopimelate decarboxylase
meso-diaminopimelate => CO2 + L-Lys
Takes place in: cytosol
Catalyst: LOC116033658, diaminopimelate decarboxylase activity (EC 4.1.1.20)
Where:
  meso-diaminopimelate = meso-2,6-diaminopimelic acid
  L-Lys = L-lysinium(1+)

Members (17): LOC115998041, LOC116013866, LOC116014435, LOC116016430, LOC116019123, LOC116021681, LOC116021746, LOC116022794, LOC116022888, LOC116025153, LOC116025926, LOC116026161, LOC116026667, LOC116027325, LOC116032501, LOC116033658, itb05g00220

Pathway: Lysine biosynthesis II
Plant Reactome R-ITR-1119283; GO: obsolete L-lysine biosynthetic process via diaminopimelate and L-2-acetamido-6-oxoheptanedioate (GO:0033360)

Parent pathway: Amino acid biosynthesis